A KEGG organism pathway
Organism: Artibeus jamaicensis (Jamaican fruit-eating bat) (Eukaryotes > Animals > Mammals > Chiroptera)
Derived from the reference map by orthology, which does not show that the pathway is active here.

Interactions and regulation (reference wiring, genes placed by orthology):
* LAMA1/LAMA2 binds DAG1.
* DAG1 binds DAG1.
* DAG1 binds the complex of SGCD + SGCG/SGCZ + SGCB + SGCA/SGCE.
* 119035699 [MHC2] group (119035699 [MHC2], 119038537 [MHC2], 119040562 [MHC2], 119040793 [MHC2], 119040794 [MHC2], 119048626 [MHC2], 119049925 [MHC2], 119052984 [MHC2], 119052987 [MHC2], 119055692 [MHC2], 119055693 [MHC2], 119055694 [MHC2], 119056744 [MHC2], 119056745 [MHC2], 119057940 [MHC2], 119060698 [MHC2], 119061214 [MHC2], 119062087 [MHC2]) activates 119048495 [TRBV]/119048496 [TRBV].
* CD55 indirectly activates FYN and ABL1/ABL2.
* FYN activates CAV1 by phosphorylation.
* ABL1/ABL2 activates RAC1 group (RAC1, RAC2, RAC3, 119051762 [RAC1]).
* SSPN binds the complex of SGCD + SGCG/SGCZ + SGCB + SGCA/SGCE.
* CAV3 binds NOS1.
* NOS1 binds the complex of SNTA1/SNTB2/SNTB1 + DTNA.
* CD40LG activates CD40.
* 119035307 [MHC1] group (119035307 [MHC1], 119035444 [MHC1], 119035883 [MHC1], 119037417 [MHC1], 119037803 [MHC1], 119037804 [MHC1], 119037805 [MHC1], 119037806 [MHC1], 119037808 [MHC1], 119037809 [MHC1], 119037811 [MHC1], 119037812 [MHC1], 119037813 [MHC1], 119037822 [MHC1], 119037824 [MHC1], 119042380 [MHC1], 119048072 [MHC1], 119052950 [MHC1], 119052964 [MHC1], 119052978 [MHC1], 119053723 [MHC1], 119055211 [MHC1], 119055989 [MHC1], 119056406 [MHC1], 119056410 [MHC1], 119056413 [MHC1], 119058998 [MHC1], 119063032 [MHC1], 119063033 [MHC1], 119065069 [MHC1], 119065880 [MHC1], 119065881 [MHC1], 119065882 [MHC1], 119065883 [MHC1]) activates 119048495 [TRBV]/119048496 [TRBV].
* CD80/CD86 activates CD28.
* ICAM1 activates ITGAL/ITGB2.
* CASP8 activates BID.
* BID indirectly activates 119035254 [CYC]/119035643 [CYC]/119045636 [CYC].
* 119035254 [CYC]/119035643 [CYC]/119045636 [CYC] activates CASP9.
* CASP9 activates CASP3.

Genes:
* CASP3 (119036917): caspase-3 [K02187; EC 3.4.22.56]
* CD40 (119063314): tumor necrosis factor receptor superfamily member 5 isoform X1 [K03160]
* CD40LG (119058100): CD40 ligand [K03161]
* EIF4G2 (119040749): translation initiation factor 4G [K03260]
* EIF4G3 (119045404): translation initiation factor 4G [K03260]
* EIF4G1 (119056448): translation initiation factor 4G [K03260]
* 128627673: translation initiation factor 4G [K03260]
* CD55 (119056836): complement decay-accelerating factor isoform X1 [K04006]
* RAC1 (119041500): ras-related C3 botulinum toxin substrate 1 [K04392]
* 119051762: rho-related BTB domain-containing protein 1-like [K04392]
* CASP8 (119065511): caspase-8 [K04398; EC 3.4.22.61]
* CASP9 (119049966): caspase-9 [K04399; EC 3.4.22.62]
* CCND1 (119041888): G1/S-specific cyclin-D1 [K04503]
* BID (119044372): BH3-interacting domain death agonist [K04726]
* CD80 (119059148): T-lymphocyte activation antigen CD80 [K05412]
* CD86 (119046982): T-lymphocyte activation antigen CD86 isoform X1 [K05413]
* LAMA1 (119034744): laminin subunit alpha-1 [K05637]
* LAMA2 (119051224): laminin subunit alpha-2 [K05637]
* ACTB (119041512): actin, cytoplasmic 1 [K05692]
* 119046540: actin-5C-like [K05692]
* ACTG1 (119058560): actin, cytoplasmic 2 [K05692]
* FYN (119044480): tyrosine-protein kinase Fyn isoform X1 [K05703; EC 2.7.10.2]
* ITGAL (119041144): integrin alpha-L isoform X1 [K05718]
* DAG1 (119036739): dystroglycan 1 [K06265]
* CAV1 (119052722): caveolin 1 [K06278]
* ITGB2 (119058752): integrin beta-2 [K06464]
* CD28 (119064348): T-cell-specific surface glycoprotein CD28 isoform X1 [K06470]
* ICAM1 (119037076): intercellular adhesion molecule 1 [K06490]
* ABL1 (119059032): tyrosine-protein kinase ABL1 isoform X1 [K06619; EC 2.7.10.2]
* 119035307: patr class I histocompatibility antigen, A-2 alpha chain-like isoform X1 [K06751]
* 119035444: patr class I histocompatibility antigen, B-1 alpha chain-like [K06751]
* 119035883: BOLA class I histocompatibility antigen, alpha chain BL3-7-like [K06751]
* 119037417: saoe class I histocompatibility antigen, A alpha chain-like [K06751]
* 119037803: HLA class I histocompatibility antigen, C alpha chain-like [K06751]
* 119037804: patr class I histocompatibility antigen, alpha chain E-like [K06751]
* 119037805: patr class I histocompatibility antigen, A-2 alpha chain-like [K06751]
* 119037806: saoe class I histocompatibility antigen, A alpha chain-like [K06751]
* 119037808: patr class I histocompatibility antigen, alpha chain E-like [K06751]
* 119037809: patr class I histocompatibility antigen, A-126 alpha chain-like [K06751]
* 119037811: class I histocompatibility antigen, Gogo-C*0202 alpha chain-like [K06751]
* 119037812: HLA class I histocompatibility antigen, alpha chain F-like [K06751]
* 119037813: saoe class I histocompatibility antigen, A alpha chain-like [K06751]
* 119037822: patr class I histocompatibility antigen, A-108 alpha chain-like [K06751]
* 119037824: HLA class I histocompatibility antigen, B alpha chain-like [K06751]
* 119042380: BOLA class I histocompatibility antigen, alpha chain BL3-7-like [K06751]
* 119048072: HLA class I histocompatibility antigen, alpha chain G-like isoform X1 [K06751]
* 119052950: HLA class I histocompatibility antigen, B alpha chain-like isoform X1 [K06751]
* 119052964: HLA class I histocompatibility antigen, alpha chain G-like isoform X1 [K06751]
* 119052978: HLA class I histocompatibility antigen, alpha chain F-like [K06751]
* 119053723: patr class I histocompatibility antigen, A-126 alpha chain-like isoform X1 [K06751]
* 119055211: class I histocompatibility antigen, Gogo-C*0202 alpha chain-like isoform X1 [K06751]
* 119055989: LOW QUALITY PROTEIN: BOLA class I histocompatibility antigen, alpha chain BL3-7-like [K06751]
* 119056406: patr class I histocompatibility antigen, A-126 alpha chain-like [K06751]
* 119056410: patr class I histocompatibility antigen, A-126 alpha chain-like [K06751]
* 119056413: LOW QUALITY PROTEIN: BOLA class I histocompatibility antigen, alpha chain BL3-7-like [K06751]
* 119058998: BOLA class I histocompatibility antigen, alpha chain BL3-7-like [K06751]
* 119063032: patr class I histocompatibility antigen, A-126 alpha chain-like [K06751]
* 119063033: HLA class I histocompatibility antigen, alpha chain G-like [K06751]
* 119065069: H-2 class I histocompatibility antigen, alpha chain-like [K06751]
* 119065880: patr class I histocompatibility antigen, A-2 alpha chain-like [K06751]
* 119065881: patr class I histocompatibility antigen, A-2 alpha chain-like [K06751]
* 119065882: patr class I histocompatibility antigen, A-2 alpha chain-like [K06751]
* 119065883: HLA class I histocompatibility antigen, alpha chain G-like [K06751]
* 119035699: MHC class II antigen [K06752]
* 119038537: MHC class II antigen [K06752]
* 119040562: SLA class II histocompatibility antigen, DQ haplotype D alpha chain-like [K06752]
* 119040793: SLA class II histocompatibility antigen, DQ haplotype D alpha chain-like [K06752]
* 119040794: MHC class II antigen [K06752]
* 119048626: MHC class II antigen [K06752]
* 119049925: HLA class II histocompatibility antigen, DR alpha chain-like [K06752]
* 119052984: MHC class II antigen [K06752]
* 119052987: MHC class II antigen [K06752]
* 119055692: DLA class II histocompatibility antigen, DR-1 beta chain-like [K06752]
* 119055693: MHC class II antigen [K06752]
* 119055694: HLA class II histocompatibility antigen, DR alpha chain-like [K06752]
* 119056744: MHC class II antigen [K06752]
* 119056745: MHC class II antigen [K06752]
* 119057940: SLA class II histocompatibility antigen, DQ haplotype D alpha chain-like [K06752]
* 119060698: LOW QUALITY PROTEIN: HLA class II histocompatibility antigen, DP alpha 1 chain-like [K06752]
* 119061214: H-2 class II histocompatibility antigen, A-D beta chain-like [K06752]
* 119062087: MHC class II antigen [K06752]
* CXADR (119038637): coxsackievirus and adenovirus receptor [K06788]
* PRF1 (119038160): perforin-1 [K07818]
* RAC2 (119060271): ras-related C3 botulinum toxin substrate 2 [K07860]
* RAC3 (119058595): ras-related C3 botulinum toxin substrate 3 isoform X1 [K07861]
* 119035254: cytochrome c [K08738]
* 119035643: cytochrome c [K08738]
* 119045636: cytochrome c [K08738]
* ABL2 (119049579): tyrosine-protein kinase ABL2 isoform X1 [K08887; EC 2.7.10.2]
* 119048495: T-cell receptor beta chain V region [K10785]
* 119048496: T-cell receptor beta chain V region [K10785]
* SGCD (119054381): delta-sarcoglycan [K12563]
* SGCG (119037268): gamma-sarcoglycan [K12564]
* SGCA (119052648): alpha-sarcoglycan [K12565]
* SGCB (119041452): beta-sarcoglycan [K12566]
* CAV3 (119041448): caveolin 3 [K12959]
* NOS1 (119057483): nitric oxide synthase, brain [K13240; EC 1.14.13.39]
* 119037272: myosin-6 [K17751]
* MYH7 (119037273): myosin-7 [K17751]
* 119049833: LOW QUALITY PROTEIN: myosin heavy chain, muscle-like [K17751]
* SSPN (119048994): sarcospan [K22194]
* SNTA1 (119047749): alpha-syntrophin [K24063]
* SNTB2 (119061836): beta-syntrophin [K24064]
* SNTB1 (119064678): beta-syntrophin [K24064]
* DTNA (119056152): dystrobrevin alpha [K26998]
* SGCE (119047356): epsilon-sarcoglycan [K27061]
* SGCZ (119036903): zeta-sarcoglycan [K27062]

This pathway is Viral myocarditis - Artibeus jamaicensis (Jamaican fruit-eating bat).
KEGG pathway ajm05416
Class: Human Diseases > Cardiovascular disease

Myocarditis is a cardiac disease associated with inflammation and injury of the myocardium. It results from various etiologies, both noninfectious and infectious, but coxsackievirus B3 (CVB3) is still considered the dominant etiological agent. Myocarditis may be caused by direct cytopathic effects of virus, a pathologic immune response to persistent virus, or autoimmunity triggered by the viral infection. The virus enters the myocyte through internalization of the coxsackie-adenoviral receptor (CAR) and its coreceptor, decay-accelerating factor (DAF). Viral proteases cleave various proteins in the host cell. One example is viral protease 2A, which cleaves eukaryote initiation factor 4G (eIF4G) and the dystrophin protein, resulting in a complete shutdown of cap-dependent RNA translation and cytoskeletal destruction in infected cardiomyocytes, respectively. CVB3 also cleaves the member of the Bcl-2 family Bid, leading to apoptosis. CVB3 infection also induces the cleavage of cyclin D protein through a proteasome-dependent pathway, leading to the host cell-growth arrest. Viral infection and necrosis of myocytes may lead to the release of intracellular antigens, resulting in activation of self-reactive T cells. CVB infection is a significant cause of dilated cardiomyopathy (DCM) as well as myocarditis. Epidemiologically, myocarditis underlies a significant portion of patients with DCM.
